Phenylalanine metabolism in Actibacterium sp. EMB200-NS6
Subsystem of KBase model GCF_001305615.1, a genome-scale metabolic model of Actibacterium sp. EMB200-NS6. It holds 7 reactions and 12 genes.
The model file names no subsystems; reactions are grouped by the subsystem or pathway that their identifiers have in BiGG, VMH, KEGG or MetaCyc, so a group may be only a fragment of its pathway.

1. (2E)-3-(cis-5,6-dihydroxycyclohexa-1,3-dien-1-yl)prop-2-enoate:NAD+ oxidoreductase (rxn04600_c0), EC 1.3.1.87
   NAD + cis-3-(3-Carboxyethenyl)-3,5-cyclohexadiene-1,2-diol ⇌ NADH + H+ + 2,3-dihydroxicinnamic acid  (cytosol)
   Genes: TQ29_RS16170 and TQ29_RS19160

2. 2-phenylacetamide amidohydrolase (rxn01843_c0), EC 3.5.1.4
   H2O + H+ + 2-Phenylacetamide ⇌ NH3 + PACT  (cytosol)
   Genes: TQ29_RS00360

3. 3-(cis-5,6-dihydroxycyclohexa-1,3-dien-1-yl)propanoate:NAD+ oxidoreductase (rxn04599_c0), EC 1.3.1.87
   NAD + cis-3-(3-carboxyethyl)-3,5-cyclohexadiene-1,2-diol ⇌ NADH + H+ + 2,3-Dihydroxyphenylpropanoate  (cytosol)
   Genes: TQ29_RS16170 and TQ29_RS19160

4. (S)-3-hydroxyacyl-CoA:NAD+ oxidoreductase (rxn04750_c0), EC 1.1.1.157, 1.1.1.35
   NAD + 4 H+ + (3S)-3-Hydroxyadipyl-CoA ⇌ NADH + 3-Oxoadipyl-CoA  (cytosol)
   Genes: TQ29_RS12945 and TQ29_RS17675 and TQ29_RS18090 and TQ29_RS04355

5. 4-hydroxy-2-oxopentanoate pyruvate-lyase (acetaldehyde-forming) (rxn00540_c0), EC 4.1.3.39
   Pyruvate + Acetaldehyde ⇌ 4-Hydroxy-2-oxovalerate  (cytosol)
   Genes: TQ29_RS16150 and TQ29_RS16105

6. 2-oxopent-4-enoate hydratase (rxn01893_c0), EC 4.2.1.80
   H2O + Oxopent-4-enoate → 4-Hydroxy-2-oxovalerate  (cytosol)
   Genes: TQ29_RS16115 and TQ29_RS16160

7. L-Phenylalanine:2-oxoglutarate aminotransferase (rxn00493_c0), EC 2.6.1.1, 2.6.1.5, 2.6.1.57
   2-Oxoglutarate + L-Phenylalanine ⇌ L-Glutamate + Phenylpyruvate  (cytosol)
   Genes: TQ29_RS02815

Genes: TQ29_RS16170, TQ29_RS19160, TQ29_RS00360, TQ29_RS12945, TQ29_RS17675, TQ29_RS18090, TQ29_RS04355, TQ29_RS16150, TQ29_RS16105, TQ29_RS16115, TQ29_RS16160, TQ29_RS02815